A KEGG organism pathway
Organism: Alteromonas macleodii English Channel 673 (Prokaryotes > Bacteria > other Gammaproteobacteria > Alteromonas)
Genes are placed on KEGG's reference pathway by orthology. The organism may not use every step.

## Reaction sequence 1
Step 1: 5-Phospho-alpha-D-ribose 1-diphosphate + L-Glutamine => 5-Phosphoribosylamine. 5-Phosphoribosylamine + Diphosphate + L-Glutamate <=> L-Glutamine + 5-Phospho-alpha-D-ribose 1-diphosphate + H2O (R01072, EC 2.4.2.14). Catalysed by amidophosphoribosyltransferase: AMEC673_11965.
Step 2: 5-Phosphoribosylamine => 5'-Phosphoribosylglycinamide. ATP + 5-Phosphoribosylamine + Glycine <=> ADP + Orthophosphate + 5'-Phosphoribosylglycinamide (R04144, EC 6.3.4.13). Catalysed by phosphoribosylamine---glycine ligase: AMEC673_18865.
Step 3: 5'-Phosphoribosylglycinamide => 5'-Phosphoribosyl-N-formylglycinamide. 10-Formyltetrahydrofolate + 5'-Phosphoribosylglycinamide <=> Tetrahydrofolate + 5'-Phosphoribosyl-N-formylglycinamide (R04325, EC 2.1.2.2). Catalysed by phosphoribosylglycinamide formyltransferase 1: AMEC673_10570.
Step 4: 5'-Phosphoribosyl-N-formylglycinamide => 2-(Formamido)-N1-(5'-phosphoribosyl)acetamidine. ATP + 5'-Phosphoribosyl-N-formylglycinamide + L-Glutamine + H2O <=> ADP + Orthophosphate + 2-(Formamido)-N1-(5'-phosphoribosyl)acetamidine + L-Glutamate (R04463, EC 6.3.5.3). Catalysed by phosphoribosylformylglycinamidine synthase: AMEC673_04675.
Step 5: 2-(Formamido)-N1-(5'-phosphoribosyl)acetamidine => Aminoimidazole ribotide. ATP + 2-(Formamido)-N1-(5'-phosphoribosyl)acetamidine <=> ADP + Orthophosphate + Aminoimidazole ribotide (R04208, EC 6.3.3.1). Catalysed by phosphoribosylformylglycinamidine cyclo-ligase: AMEC673_10565.
Step 6: Aminoimidazole ribotide => 5-Carboxyamino-1-(5-phospho-D-ribosyl)imidazole. ATP + Aminoimidazole ribotide + HCO3- <=> ADP + Orthophosphate + 5-Carboxyamino-1-(5-phospho-D-ribosyl)imidazole (R07404, EC 6.3.4.18). Catalysed by 5-(carboxyamino)imidazole ribonucleotide synthase: AMEC673_02145.
Step 7: 5-Carboxyamino-1-(5-phospho-D-ribosyl)imidazole <=> 1-(5-Phospho-D-ribosyl)-5-amino-4-imidazolecarboxylate (R07405, EC 5.4.99.18). Catalysed by 5-(carboxyamino)imidazole ribonucleotide mutase: AMEC673_02140.
Step 8: 1-(5-Phospho-D-ribosyl)-5-amino-4-imidazolecarboxylate <=> 1-(5'-Phosphoribosyl)-5-amino-4-(N-succinocarboxamide)-imidazole. ATP + 1-(5-Phospho-D-ribosyl)-5-amino-4-imidazolecarboxylate + L-Aspartate <=> ADP + Orthophosphate + 1-(5'-Phosphoribosyl)-5-amino-4-(N-succinocarboxamide)-imidazole (R04591, EC 6.3.2.6). Catalysed by phosphoribosylaminoimidazole-succinocarboxamide synthase: AMEC673_10495.
Step 9: 1-(5'-Phosphoribosyl)-5-amino-4-(N-succinocarboxamide)-imidazole <=> 1-(5'-Phosphoribosyl)-5-amino-4-imidazolecarboxamide. 1-(5'-Phosphoribosyl)-5-amino-4-(N-succinocarboxamide)-imidazole <=> Fumarate + 1-(5'-Phosphoribosyl)-5-amino-4-imidazolecarboxamide (R04559, EC 4.3.2.2). Catalysed by adenylosuccinate lyase: AMEC673_08550.
Step 10: 1-(5'-Phosphoribosyl)-5-amino-4-imidazolecarboxamide => 1-(5'-Phosphoribosyl)-5-formamido-4-imidazolecarboxamide. 10-Formyltetrahydrofolate + 1-(5'-Phosphoribosyl)-5-amino-4-imidazolecarboxamide <=> Tetrahydrofolate + 1-(5'-Phosphoribosyl)-5-formamido-4-imidazolecarboxamide (R04560, EC 2.1.2.3). Catalysed by phosphoribosylaminoimidazolecarboxamide formyltransferase / IMP cyclohydrolase: AMEC673_18855.
Step 11: 1-(5'-Phosphoribosyl)-5-formamido-4-imidazolecarboxamide <=> IMP. IMP + H2O <=> 1-(5'-Phosphoribosyl)-5-formamido-4-imidazolecarboxamide (R01127, EC 3.5.4.10). Catalysed by phosphoribosylaminoimidazolecarboxamide formyltransferase / IMP cyclohydrolase: AMEC673_18855.

## Reaction sequence 2 (genes listed for only part of it)
Step 1: AMP => IMP. Reaction R00181. No gene is listed for this step.
Step 2: IMP => Inosine. IMP + H2O <=> Inosine + Orthophosphate (R01126, EC 3.1.3.5, 3.1.3.-). Catalysed by 5'-nucleotidase / UDP-sugar diphosphatase: AMEC673_03025; GMP/IMP 5'-nucleotidase: AMEC673_19010.
Step 3: From the substrate of step 1: AMP => Adenosine. AMP + H2O <=> Adenosine + Orthophosphate (R00183, EC 3.1.3.5). Catalysed by 5'-nucleotidase / UDP-sugar diphosphatase: AMEC673_03025.
Step 4: Adenosine => Inosine. Adenosine + H2O <=> Inosine + Ammonia (R01560, EC 3.5.4.4). Catalysed by adenosine deaminase: AMEC673_07285, AMEC673_14005; purine-nucleoside/S-methyl-5'-thioadenosine phosphorylase / adenosine deaminase: AMEC673_12630.
Step 5: Inosine <=> Hypoxanthine. Inosine + Orthophosphate <=> Hypoxanthine + alpha-D-Ribose 1-phosphate (R01863, EC 2.4.2.1). Catalysed by purine-nucleoside/S-methyl-5'-thioadenosine phosphorylase / adenosine deaminase: AMEC673_12630; purine/pyrimidine-nucleoside phosphorylase: AMEC673_05090.
Step 6: Hypoxanthine => Xanthine. Hypoxanthine + NAD+ + H2O <=> Xanthine + NADH + H+ (R01768, EC 1.17.1.4). Catalysed by xanthine dehydrogenase YagR molybdenum-binding subunit: AMEC673_13855; xanthine dehydrogenase YagS FAD-binding subunit: AMEC673_13850; xanthine dehydrogenase small subunit: AMEC673_07220; xanthine dehydrogenase large subunit: AMEC673_07215; xanthine dehydrogenase YagT iron-sulfur-binding subunit: AMEC673_13845.
Step 7: Xanthine => Urate. Xanthine + NAD+ + H2O <=> Urate + NADH + H+ (R02103, EC 1.17.1.4). Catalysed by xanthine dehydrogenase YagR molybdenum-binding subunit: AMEC673_13855; xanthine dehydrogenase YagS FAD-binding subunit: AMEC673_13850; xanthine dehydrogenase small subunit: AMEC673_07220; xanthine dehydrogenase large subunit: AMEC673_07215; xanthine dehydrogenase YagT iron-sulfur-binding subunit: AMEC673_13845.

## Reaction sequence 3
Step 1: IMP => Xanthosine 5'-phosphate. IMP + NAD+ + H2O <=> Xanthosine 5'-phosphate + NADH + H+ (R01130, EC 1.1.1.205). Catalysed by IMP dehydrogenase: AMEC673_13095.
Step 2: Xanthosine 5'-phosphate => GMP. ATP + Xanthosine 5'-phosphate + Ammonia <=> AMP + Diphosphate + GMP (R01230, EC 6.3.5.2). Catalysed by GMP synthase (glutamine-hydrolysing): guaA (AMEC673_13090). Alternatively: ATP + Xanthosine 5'-phosphate + L-Glutamine + H2O <=> AMP + Diphosphate + GMP + L-Glutamate (R01231, EC 6.3.5.2). Catalysed by GMP synthase (glutamine-hydrolysing): guaA.
Step 3: GMP <=> GDP. ATP + GMP <=> ADP + GDP (R00332, EC 2.7.4.8). Catalysed by guanylate kinase: AMEC673_00555.
Step 4: GDP <=> GTP. ATP + GDP <=> ADP + GTP (R00330, EC 2.7.4.6). Catalysed by nucleoside-diphosphate kinase: AMEC673_13155.

## Reaction sequence 4
Step 1: IMP => N6-(1,2-Dicarboxyethyl)-AMP. GTP + IMP + L-Aspartate <=> GDP + Orthophosphate + N6-(1,2-Dicarboxyethyl)-AMP (R01135, EC 6.3.4.4). Catalysed by adenylosuccinate synthase: AMEC673_02195.
Step 2: N6-(1,2-Dicarboxyethyl)-AMP => AMP. N6-(1,2-Dicarboxyethyl)-AMP <=> Fumarate + AMP (R01083, EC 4.3.2.2). Catalysed by adenylosuccinate lyase: AMEC673_08550.
Step 3: AMP <=> ADP. ATP + AMP <=> 2 ADP (R00127, EC 2.7.4.3). Catalysed by adenylate kinase: AMEC673_12485.
Step 4: ADP <=> ATP. ATP + NDP <=> ADP + Nucleoside triphosphate (R00331, EC 2.7.4.6). Catalysed by nucleoside-diphosphate kinase: AMEC673_13155.

## Reaction sequence 5
Step 1: ADP => dADP. dADP + Thioredoxin disulfide + H2O <=> Thioredoxin + ADP (R02017, EC 1.17.4.1). Catalysed by ribonucleoside-diphosphate reductase alpha chain: AMEC673_10445; ribonucleoside-diphosphate reductase beta chain: nrdB (AMEC673_10450).
Step 2: dADP <=> dATP. ATP + dADP <=> ADP + dATP (R01137, EC 2.7.4.6). Catalysed by nucleoside-diphosphate kinase: AMEC673_13155.
Step 3: New starting compound: GDP => dGDP. dGDP + Thioredoxin disulfide + H2O <=> GDP + Thioredoxin (R02019, EC 1.17.4.1). Catalysed by ribonucleoside-diphosphate reductase alpha chain: AMEC673_10445; ribonucleoside-diphosphate reductase beta chain: nrdB.
Step 4: dGDP <=> dGTP. ATP + dGDP <=> ADP + dGTP (R01857, EC 2.7.4.6). Catalysed by nucleoside-diphosphate kinase: AMEC673_13155.
Step 5: New starting compound: CDP => dCDP. dCDP + Thioredoxin disulfide + H2O <=> Thioredoxin + CDP (R02024, EC 1.17.4.1). Catalysed by ribonucleoside-diphosphate reductase alpha chain: AMEC673_10445; ribonucleoside-diphosphate reductase beta chain: nrdB.
Step 6: dCDP => dCTP. ATP + dCDP <=> ADP + dCTP (R02326, EC 2.7.4.6). Catalysed by nucleoside-diphosphate kinase: AMEC673_13155.
Step 7: New starting compound: UDP => dUDP. dUDP + Thioredoxin disulfide + H2O <=> Thioredoxin + UDP (R02018, EC 1.17.4.1). Catalysed by ribonucleoside-diphosphate reductase alpha chain: AMEC673_10445; ribonucleoside-diphosphate reductase beta chain: nrdB.
Step 8: dUDP => dUTP. ATP + dUDP <=> ADP + dUTP (R02331, EC 2.7.4.6). Catalysed by nucleoside-diphosphate kinase: AMEC673_13155.

## Reaction sequence 6
Step 1: GMP => Guanosine. GMP + H2O <=> Guanosine + Orthophosphate (R01227, EC 3.1.3.5, 3.1.3.-). Catalysed by 5'-nucleotidase / UDP-sugar diphosphatase: AMEC673_03025; GMP/IMP 5'-nucleotidase: AMEC673_19010.
Step 2: Guanosine <=> Guanine. Guanosine + Orthophosphate <=> Guanine + alpha-D-Ribose 1-phosphate (R02147, EC 2.4.2.1). Catalysed by purine-nucleoside/S-methyl-5'-thioadenosine phosphorylase / adenosine deaminase: AMEC673_12630; purine/pyrimidine-nucleoside phosphorylase: AMEC673_05090.
Step 3: Guanine => Xanthine. Guanine + H2O <=> Xanthine + Ammonia (R01676, EC 3.5.4.3). Catalysed by guanine deaminase: AMEC673_07195.
Step 4: Xanthine => Urate. Reaction R02103 (AMEC673_13855, AMEC673_13850, AMEC673_07220, AMEC673_07215, AMEC673_13845), as in step 7 of reaction sequence 2.

## Reaction sequence 7 (genes listed for only part of it)
Step 1: Xanthine => Urate. Reaction R02103 (AMEC673_13855, AMEC673_13850, AMEC673_07220, AMEC673_07215, AMEC673_13845), as in step 7 of reaction sequence 2.
Step 2: Urate => 5-Hydroxyisourate. Reaction R02106 or R09514. No gene is listed for this step.
Step 3: 5-Hydroxyisourate => 5-Hydroxy-2-oxo-4-ureido-2,5-dihydro-1H-imidazole-5-carboxylate. 5-Hydroxyisourate + H2O <=> 5-Hydroxy-2-oxo-4-ureido-2,5-dihydro-1H-imidazole-5-carboxylate (R06601, EC 3.5.2.17). Catalysed by 5-hydroxyisourate hydrolase: AMEC673_07200.
Step 4: 5-Hydroxy-2-oxo-4-ureido-2,5-dihydro-1H-imidazole-5-carboxylate => (S)-Allantoin. 5-Hydroxy-2-oxo-4-ureido-2,5-dihydro-1H-imidazole-5-carboxylate <=> (S)-Allantoin + CO2 (R06604, EC 4.1.1.97). Catalysed by 2-oxo-4-hydroxy-4-carboxy-5-ureidoimidazoline decarboxylase: AMEC673_07205.
Step 5: (S)-Allantoin <=> Allantoate. (S)-Allantoin + H2O <=> Allantoate (R02425, EC 3.5.2.5). Catalysed by allantoinase: AMEC673_07230.
Step 6: Allantoate <=> Urea. Reaction R02422. No gene is listed for this step.

## Further reactions
  D-Ribose 5-phosphate => 5-Phospho-alpha-D-ribose 1-diphosphate. ATP + D-Ribose 5-phosphate <=> AMP + 5-Phospho-alpha-D-ribose 1-diphosphate (R01049, EC 2.7.6.1). Catalysed by ribose-phosphate pyrophosphokinase: AMEC673_06920.
  1-(5'-Phosphoribosyl)-5-amino-4-imidazolecarboxamide <=> 5-Amino-4-imidazolecarboxyamide. 1-(5'-Phosphoribosyl)-5-amino-4-imidazolecarboxamide + Diphosphate <=> 5-Amino-4-imidazolecarboxyamide + 5-Phospho-alpha-D-ribose 1-diphosphate (R04378, EC 2.4.2.7). Catalysed by adenine phosphoribosyltransferase: AMEC673_12540.
  AMP => Adenine. AMP + H2O <=> Adenine + D-Ribose 5-phosphate (R00182, EC 3.2.2.4). Catalysed by pyrimidine/purine-5'-nucleotide nucleosidase: AMEC673_04485.
  Adenine => Hypoxanthine. Adenine + H2O <=> Hypoxanthine + Ammonia (R01244, EC 3.5.4.2). Catalysed by adenine deaminase: AMEC673_07245, AMEC673_14925.
  dAMP <=> dADP. ATP + dAMP <=> ADP + dADP (R01547, EC 2.7.4.3). Catalysed by adenylate kinase: AMEC673_12485.
  dAMP <=> Deoxyadenosine. dAMP + H2O <=> Deoxyadenosine + Orthophosphate (R02088, EC 3.1.3.5, 3.1.3.89). Catalysed by 5'-deoxynucleotidase: AMEC673_11015; 5'-nucleotidase / UDP-sugar diphosphatase: AMEC673_03025.
  Deoxyadenosine => Deoxyinosine. Deoxyadenosine + H2O <=> Deoxyinosine + Ammonia (R02556, EC 3.5.4.4). Catalysed by adenosine deaminase: AMEC673_07285, AMEC673_14005.
  AMP <=> Adenine. AMP + Diphosphate <=> Adenine + 5-Phospho-alpha-D-ribose 1-diphosphate (R00190, EC 2.4.2.7). Catalysed by adenine phosphoribosyltransferase: AMEC673_12540.
  Adenosine <=> Adenine. Adenosine + Orthophosphate <=> Adenine + alpha-D-Ribose 1-phosphate (R01561, EC 2.4.2.1). Catalysed by purine-nucleoside/S-methyl-5'-thioadenosine phosphorylase / adenosine deaminase: AMEC673_12630; purine/pyrimidine-nucleoside phosphorylase: AMEC673_05090.
  Xanthosine 5'-phosphate => Xanthosine. Xanthosine 5'-phosphate + H2O <=> Xanthosine + Orthophosphate (R02719, EC 3.1.3.5). Catalysed by 5'-nucleotidase / UDP-sugar diphosphatase: AMEC673_03025.
  Xanthosine <=> Xanthine. Xanthosine + Orthophosphate <=> Xanthine + alpha-D-Ribose 1-phosphate (R02297, EC 2.4.2.1). Catalysed by purine/pyrimidine-nucleoside phosphorylase: AMEC673_05090.
  Allantoate => (S)-Ureidoglycine. Allantoate + H2O <=> (S)-Ureidoglycine + Ammonia + CO2 (R02423, EC 3.5.3.9). Catalysed by allantoate deiminase: AMEC673_07295.
  Oxamate => Oxalate + Ammonia. Oxamate + H2O <=> Oxalate + Ammonia (R11617, EC 3.5.1.126). Catalysed by oxamate amidohydrolase: AMEC673_07310.
  (S)-Ureidoglycine => Glycine + Oxalureate. (S)-Ureidoglycine + Glyoxylate <=> Glycine + Oxalureate (R10908, EC 2.6.1.112). Catalysed by (S)-ureidoglycine---glyoxylate transaminase: AMEC673_07300.
  ATP => AMP. ATP + H2O <=> AMP + Diphosphate (R00087, EC 3.6.1.9). Catalysed by nucleoside triphosphate diphosphatase: AMEC673_03460.
  ATP => 3',5'-Cyclic AMP. ATP <=> 3',5'-Cyclic AMP + Diphosphate (R00089, EC 4.6.1.1). Catalysed by adenylate cyclase: AMEC673_08545; adenylate cyclase, class 1: AMEC673_13810.
  3',5'-Cyclic AMP => AMP. 3',5'-Cyclic AMP + H2O <=> AMP (R00191, EC 3.1.4.53). Catalysed by 3',5'-cyclic-AMP phosphodiesterase: AMEC673_02840.
  dGTP => dGMP. dGTP + H2O <=> dGMP + Diphosphate (R01855, EC 3.6.1.-). Catalysed by XTP/dITP diphosphohydrolase: AMEC673_04245.
  dGMP <=> Deoxyguanosine. dGMP + H2O <=> Deoxyguanosine + Orthophosphate (R01968, EC 3.1.3.5, 3.1.3.89). Catalysed by 5'-deoxynucleotidase: AMEC673_11015; 5'-nucleotidase / UDP-sugar diphosphatase: AMEC673_03025.
  dGMP <=> dGDP. ATP + dGMP <=> ADP + dGDP (R02090, EC 2.7.4.8). Catalysed by guanylate kinase: AMEC673_00555.
  N6-Succino-2-amino-2'-deoxyadenylate => dZMP. N6-Succino-2-amino-2'-deoxyadenylate <=> dZMP + Fumarate (R12851, EC 4.3.2.2). Catalysed by adenylosuccinate lyase: AMEC673_08550.
  dZMP => dZDP. dZMP + ATP <=> dZDP + ADP (R12852, EC 2.7.4.8). Catalysed by guanylate kinase: AMEC673_00555.
  dZDP => dZTP. dZDP + ATP <=> dZTP + ADP (R12853, EC 2.7.4.6). Catalysed by nucleoside-diphosphate kinase: AMEC673_13155.
  dGTP => Deoxyguanosine. dGTP + H2O <=> Deoxyguanosine + Triphosphate (R01856, EC 3.1.5.1). Catalysed by dGTPase: AMEC673_11020.
  GTP => GMP. GTP + H2O <=> GMP + Diphosphate (R00426, EC 3.6.1.9). Catalysed by nucleoside triphosphate diphosphatase: AMEC673_03460.
  GTP => Guanosine 3'-diphosphate 5'-triphosphate. ATP + GTP <=> AMP + Guanosine 3'-diphosphate 5'-triphosphate (R00429, EC 2.7.6.5). Catalysed by GTP pyrophosphokinase: relA (AMEC673_03455); GTP diphosphokinase / guanosine-3',5'-bis(diphosphate) 3'-diphosphatase: AMEC673_00565.
  Guanosine 3'-diphosphate 5'-triphosphate <=> Guanosine 3',5'-bis(diphosphate). Guanosine 3'-diphosphate 5'-triphosphate + H2O <=> Guanosine 3',5'-bis(diphosphate) + Orthophosphate (R03409, EC 3.6.1.11, 3.6.1.40). Catalysed by exopolyphosphatase / guanosine-5'-triphosphate,3'-diphosphate pyrophosphatase: AMEC673_02105, AMEC673_03885.
  Guanosine 3',5'-bis(diphosphate) <=> GDP. Guanosine 3',5'-bis(diphosphate) + H2O <=> GDP + Diphosphate (R00336, EC 3.1.7.2). Catalysed by GTP diphosphokinase / guanosine-3',5'-bis(diphosphate) 3'-diphosphatase: AMEC673_00565.
  GTP => 3',5'-Cyclic GMP. GTP <=> 3',5'-Cyclic GMP + Diphosphate (R00434, EC 4.6.1.1). Catalysed by adenylate cyclase: AMEC673_08545; adenylate cyclase, class 1: AMEC673_13810.
  ITP => IDP. ITP + H2O <=> IDP + Orthophosphate (R00719, EC 3.6.1.73). Catalysed by inosine/xanthosine triphosphatase: AMEC673_19005.
  IDP <=> ITP. ATP + IDP <=> ADP + ITP (R00722, EC 2.7.4.6). Catalysed by nucleoside-diphosphate kinase: AMEC673_13155.
  ITP => IMP. ITP + H2O <=> IMP + Diphosphate (R00720, EC 3.6.1.66). Catalysed by XTP/dITP diphosphohydrolase: AMEC673_04245; nucleoside triphosphate diphosphatase: AMEC673_03460.
  ADP-ribose => D-Ribose 5-phosphate. ADP-ribose + H2O <=> AMP + D-Ribose 5-phosphate (R01054, EC 3.6.1.13, 3.6.1.-). Catalysed by ADP-ribose diphosphatase: AMEC673_02830; ADP compounds hydrolase: nudE (AMEC673_19015).
  alpha-D-Ribose 1-phosphate <=> D-Ribose 5-phosphate (R01057, EC 5.4.2.2). Catalysed by phosphoglucomutase: AMEC673_07030.
  XTP => Xanthosine 5'-phosphate. XTP + H2O <=> Xanthosine 5'-phosphate + Diphosphate (R02720, EC 3.6.1.66). Catalysed by XTP/dITP diphosphohydrolase: AMEC673_04245.
  dIDP <=> dITP. ATP + dIDP <=> ADP + dITP (R03530, EC 2.7.4.6). Catalysed by nucleoside-diphosphate kinase: AMEC673_13155.
  dITP => 2'-Deoxyinosine 5'-phosphate. dITP + H2O <=> 2'-Deoxyinosine 5'-phosphate + Diphosphate (R03531, EC 3.6.1.66). Catalysed by XTP/dITP diphosphohydrolase: AMEC673_04245.
  Sulfate => Adenylyl sulfate. ATP + Sulfate <=> Diphosphate + Adenylyl sulfate (R00529, EC 2.7.7.4). Catalysed by sulfate adenylyltransferase subunit 1: AMEC673_05795; sulfate adenylyltransferase subunit 2: AMEC673_05810.
  Adenylyl sulfate => 3'-Phosphoadenylyl sulfate. ATP + Adenylyl sulfate <=> ADP + 3'-Phosphoadenylyl sulfate (R00509, EC 2.7.1.25). Catalysed by adenylylsulfate kinase: AMEC673_05805.

## Compounds on the reference map, across all species
ATP; ADP; CO2; Ammonia; AMP; GDP; Glycine; DNA; GTP; RNA; Glyoxylate; 3'-Phosphoadenylyl sulfate; Adenosine 3',5'-bisphosphate; Sulfate; L-Glutamine; ITP; Urea; IDP; D-Ribose 5-phosphate; 5-Phospho-alpha-D-ribose 1-diphosphate; IMP; dATP; GMP; Adenine; Carbamoyl phosphate; dADP; Oxalate; Adenosine; Adenylyl sulfate; Guanine; Hypoxanthine; dGTP; HCO3-; Inosine; ADP-ribose; Deoxyguanosine; dAMP; dGDP; dGMP; Urate; Xanthine; Guanosine; Allantoate; Deoxyadenosine; 3',5'-Cyclic AMP; (S)-Ureidoglycolate; alpha-D-Ribose 1-phosphate; Xanthosine 5'-phosphate; XTP; Oxalureate; 3',5'-Cyclic GMP; Guanosine 3',5'-bis(diphosphate); P1,P4-Bis(5'-adenosyl)tetraphosphate; P1,P4-Bis(5'-guanosyl) tetraphosphate; dIDP; dITP; 3'-AMP; Oxamate; Xanthosine; (S)-Ureidoglycine; (R)(-)-Allantoin; (S)-Allantoin; 2',3'-Cyclic AMP; N-Formiminoglycine; 5-Phosphoribosylamine; Aminoimidazole ribotide; Adenosine tetraphosphate; Inosine 5'-tetraphosphate; N6-(1,2-Dicarboxyethyl)-AMP; 5'-Phosphoribosylglycinamide; 5-Amino-4-imidazolecarboxyamide; 5'-Phosphoribosyl-N-formylglycinamide; P1,P4-Bis(5'-xanthosyl) tetraphosphate; Guanosine 3'-diphosphate 5'-triphosphate; 2-(Formamido)-N1-(5'-phosphoribosyl)acetamidine; 1-(5'-Phosphoribosyl)-5-amino-4-imidazolecarboxamide; 1-(5'-Phosphoribosyl)-5-formamido-4-imidazolecarboxamide; 1-(5-Phospho-D-ribosyl)-5-amino-4-imidazolecarboxylate; 1-(5'-Phosphoribosyl)-5-amino-4-(N-succinocarboxamide)-imidazole; 5-Aminoimidazole; Deoxyinosine; Urate-3-ribonucleoside; 5-Ureido-4-imidazole carboxylate; 5-Amino-4-imidazole carboxylate; Acetyl adenylate; Guanosine 3'-phosphate; 2',3'-Cyclic GMP; Imidazolone; 2'-Deoxyinosine 5'-phosphate; P1,P3-Bis(5'-adenosyl) triphosphate; 5'-Benzoylphosphoadenosine; 5'-Butyrylphosphoinosine; 5-Hydroxyisourate; 5-Hydroxy-2-oxo-4-ureido-2,5-dihydro-1H-imidazole-5-carboxylate; 5-Carboxyamino-1-(5-phospho-D-ribosyl)imidazole; N6-Succino-2-amino-2'-deoxyadenylate; dZMP; dZDP; dZTP; 8-Hydroxyadenine; 2,8-Dihydroxyadenine

The pathway described above: Purine metabolism - Alteromonas macleodii English Channel 673
KEGG pathway amg00230
Class: Metabolism > Nucleotide metabolism

## Modules complete in this genome
  De novo purine biosynthesis, PRPP + glutamine => IMP (M00048)
  Adenine ribonucleotide biosynthesis, IMP => ADP,ATP (M00049)
  Guanine ribonucleotide biosynthesis, IMP => GDP,GTP (M00050)
  Deoxyribonucleotide biosynthesis, ADP/GDP/CDP/UDP => dATP/dGTP/dCTP/dUTP (M00053)
  PRPP biosynthesis, ribose-5P => PRPP (M00005)
  Guanine ribonucleotide degradation, GMP => Urate (M00959)
  Adenine ribonucleotide degradation, AMP => Urate (M00958)

## Related pathways
  Pentose phosphate pathway; Arginine biosynthesis; Alanine, aspartate and glutamate metabolism; Glycine, serine and threonine metabolism; Histidine metabolism; Glyoxylate and dicarboxylate metabolism; Thiamine metabolism; Riboflavin metabolism; Folate biosynthesis
